A KEGG organism pathway
Organism: Pseudarthrobacter defluvii (Prokaryotes > Bacteria > Actinomycetota > Pseudarthrobacter)
Genes are placed on KEGG's reference pathway by orthology. The organism may not use every step.

Reaction sequence 1
1) D-Glucuronate <=> D-Fructuronate (R01482, EC 5.3.1.12). Catalysed by glucuronate isomerase: uxaC (JCQ34_03075).
2) D-Fructuronate <=> D-Mannonate. D-Mannonate + NAD+ <=> D-Fructuronate + NADH + H+ (R02454, EC 1.1.1.57). Catalysed by fructuronate reductase: JCQ34_03080.
3) D-Mannonate <=> 2-Dehydro-3-deoxy-D-gluconate. D-Mannonate <=> 2-Dehydro-3-deoxy-D-gluconate + H2O (R05606, EC 4.2.1.8). Catalysed by mannonate dehydratase: JCQ34_01510, JCQ34_03085.
4) 2-Dehydro-3-deoxy-D-gluconate <=> 2-Dehydro-3-deoxy-6-phospho-D-gluconate. ATP + 2-Dehydro-3-deoxy-D-gluconate <=> ADP + 2-Dehydro-3-deoxy-6-phospho-D-gluconate (R01541, EC 2.7.1.45). Catalysed by 2-dehydro-3-deoxygluconokinase: JCQ34_01505, JCQ34_08260.
5) 2-Dehydro-3-deoxy-6-phospho-D-gluconate <=> Pyruvate + D-Glyceraldehyde 3-phosphate. 2-Dehydro-3-deoxy-6-phospho-D-gluconate <=> D-Glyceraldehyde 3-phosphate + Pyruvate (R05605, EC 4.1.2.14). Catalysed by 2-dehydro-3-deoxyphosphogluconate aldolase / (4S)-4-hydroxy-2-oxoglutarate aldolase: JCQ34_01500, JCQ34_08255.

Further reactions
- D-Xylulose <=> D-Xylulose 5-phosphate. ATP + D-Xylulose <=> ADP + D-Xylulose 5-phosphate (R01639, EC 2.7.1.17). Catalysed by xylulokinase: xylB (JCQ34_10940).
- Pectin => Pectate. Pectin + n H2O <=> n Methanol + Pectate (R02362, EC 3.1.1.11). Catalysed by pectinesterase: JCQ34_16770.
- D-Glucose 1-phosphate => UDP-glucose. UTP + D-Glucose 1-phosphate <=> Diphosphate + UDP-glucose (R00289, EC 2.7.7.9). Catalysed by UTP--glucose-1-phosphate uridylyltransferase: galU (JCQ34_13005), galU (JCQ34_14860).
- D-Galacturonate <=> D-Tagaturonate (R01983, EC 5.3.1.12). Catalysed by glucuronate isomerase: uxaC.
- L-Xylulose <=> L-Xylulose 1-phosphate. ATP + L-Xylulose <=> ADP + L-Xylulose 1-phosphate (R01902, EC 2.7.1.5). Catalysed by rhamnulokinase: JCQ34_15665.
- L-Xylulose <=> L-Lyxose (R01906, EC 5.3.1.-). Catalysed by L-rhamnose isomerase / sugar isomerase: rhaI (JCQ34_15675).
- 2,5-Dioxopentanoate => 2-Oxoglutarate. 2,5-Dioxopentanoate + NAD+ + H2O <=> 2-Oxoglutarate + NADH + H+ (R11768, EC 1.2.1.-). Catalysed by alpha-ketoglutaric semialdehyde dehydrogenase: JCQ34_16660.
- D-Xylose <=> D-Xylulose (R01432, EC 5.3.1.5). Catalysed by xylose isomerase: xylA (JCQ34_10935).
- Xylitol => D-Xylose. Xylitol + Oxygen <=> D-Xylose + Hydrogen peroxide (R07152, EC 1.1.3.41). Catalysed by alditol oxidase: JCQ34_00240.
- Pectate => 4-(4-Deoxy-alpha-D-gluc-4-enuronosyl)-D-galacturonate. Pectate <=> 4-(4-Deoxy-alpha-D-gluc-4-enuronosyl)-D-galacturonate + Pectate (R02361, EC 4.2.2.2). Catalysed by pectate lyase: JCQ34_05460, JCQ34_16765.
- D-Ribulose 5-phosphate <=> D-Xylulose 5-phosphate (R01529, EC 5.1.3.1). Catalysed by ribulose-phosphate 3-epimerase: rpe (JCQ34_08110).
- D-Ribulose <=> D-Ribulose 5-phosphate. ATP + D-Ribulose <=> ADP + D-Ribulose 5-phosphate (R01526, EC 2.7.1.16). Catalysed by L-ribulokinase: araB (JCQ34_03630).
- L-Arabinose <=> L-Ribulose (R01761, EC 5.3.1.4). Catalysed by L-arabinose isomerase: araA (JCQ34_03640).
- L-Ribulose <=> L-Ribulose 5-phosphate. ATP + L-Ribulose <=> ADP + L-Ribulose 5-phosphate (R02439, EC 2.7.1.16). Catalysed by L-ribulokinase: araB.
- L-Ribulose 5-phosphate <=> D-Xylulose 5-phosphate (R05850, EC 5.1.3.4). Catalysed by L-ribulose-5-phosphate 4-epimerase: JCQ34_03635.

Compounds on the reference map, across all species
Pyruvate; 2-Oxoglutarate; UDP-glucose; D-Glucose 1-phosphate; Glycerone phosphate; Glycerol; UDP-glucuronate; D-Xylose; D-Glucuronate; D-Ribulose 5-phosphate; 2-Dehydro-3-deoxy-D-gluconate; D-Arabinose; D-Xylulose 5-phosphate; L-Arabinose; Glycolaldehyde; D-Ribulose; D-Xylulose; L-Xylulose; D-Galacturonate; Xylitol; 2,5-Dioxopentanoate; Pectate; Ribitol; D-Lyxose; D-Xylonate; L-Ribulose; D-Mannonate; L-Arabitol; D-Tagaturonate; 3-Dehydro-L-gulonate; Pectin; CDP-ribitol; L-Gulonate; D-Altronate; D-Fructuronate; D-Ribitol 5-phosphate; L-Ribulose 5-phosphate; L-Lyxose; D-Arabitol; D-Xylonolactone; Digalacturonate; L-Glyceraldehyde; D-Xylono-1,4-lactone; beta-D-Glucuronoside; L-Xylulose 5-phosphate; 2-Dehydro-3-deoxy-D-xylonate; 5-Dehydro-4-deoxy-D-glucuronate; (4S)-4,6-Dihydroxy-2,5-dioxohexanoate; (4R,5S)-4,5,6-Trihydroxy-2,3-dioxohexanoate; D-Glucuronate 1-phosphate; L-Xylonate; L-Lyxonate; 4-(4-Deoxy-alpha-D-gluc-4-enuronosyl)-D-galacturonate; L-Xylulose 1-phosphate; 3-Dehydro-L-gulonate 6-phosphate; L-Galactonate; 2-Dehydro-3-deoxy-L-galactonate; D-Ribulose 1-phosphate; 4-Deoxy-L-threo-hex-4-enopyranuronate

This pathway is Pentose and glucuronate interconversions - Pseudarthrobacter defluvii.
KEGG pathway pdel00040
Class: Metabolism > Carbohydrate metabolism

Modules complete in this genome
- Glucuronate degradation, glucuronate => pyruvate + glyceraldehyde-3P (M00061)

Related pathways
- Glycolysis / Gluconeogenesis; Citrate cycle (TCA cycle); Pentose phosphate pathway; Galactose metabolism; Ascorbate and aldarate metabolism; Amino sugar and nucleotide sugar metabolism; Glycerolipid metabolism; Inositol phosphate metabolism; Riboflavin metabolism
